EMBL GEMs Anaerophaga thermohalophila DSM 12881: Vitamins and Cofactor Biosynthesis
Organism: Anaerophaga thermohalophila DSM 12881
8 reactions and 5 genes.
The model file names no subsystems; reactions are grouped by the subsystem or pathway that their identifiers have in BiGG, VMH, KEGG or MetaCyc, so a group may be only a fragment of its pathway.

1. Acyl Carrier Protein Synthase (ACPS), EC 3.6.1.-
   Coenzyme A + H2O → 2 H+ + Pantetheine 4'-phosphate + Adenosine 3',5'-bisphosphate  (cytosol)
   Genes: WP_010424606.1

2. Hydroxymethylpyrimidine kinase (CTP) (HMPK2)
   4-Amino-5-hydroxymethyl-2-methylpyrimidine + CTP → 4-Amino-2-methyl-5-phosphomethylpyrimidine + CDP + H+  (cytosol)
   Genes: WP_010418632.1

3. Hydroxymethylpyrimidine kinase (UTP) (HMPK3)
   4-Amino-5-hydroxymethyl-2-methylpyrimidine + UTP → 4-Amino-2-methyl-5-phosphomethylpyrimidine + H+ + UDP  (cytosol)
   Genes: WP_010418632.1

4. Hydroxymethylpyrimidine kinase (GTP) (HMPK4)
   4-Amino-5-hydroxymethyl-2-methylpyrimidine + GTP → 4-Amino-2-methyl-5-phosphomethylpyrimidine + GDP + H+  (cytosol)
   Genes: WP_010418632.1

5. Phosphopantothenate-cysteine ligase (PPNCL), EC 6.3.2.5
   D-4'-Phosphopantothenate + CTP + L-Cysteine → N-((R)-4-Phosphopantothenoyl)-L-cysteine + CDP + H+ + Phosphate  (cytosol)
   Genes: WP_010420425.1

6. Oxygen Independent coproporphyrinogen-III oxidase (CPPPGOAN2)
   2 S-Adenosyl-L-methionine + Coproporphyrinogen III + 2 Nicotinamide adenine dinucleotide phosphate - reduced + 2 Ferredoxin (oxidized form 4:2) → 2 CO2 + 2 5'-Deoxyadenosine + 2 H+ + 2 L-Methionine + 2 Nicotinamide adenine dinucleotide phosphate + Protoporphyrinogen IX + 2 Ferredoxin (reduced form 4:2)  (cytosol)
   Genes: WP_010419024.1

7. 2C-methyl-D-erythritol 2,4 cyclodiphosphate dehydratase (MECDPDH4)
   2-C-methyl-D-erythritol 2,4-cyclodiphosphate + H+ + Ferredoxin (reduced form 4:2) → 1-hydroxy-2-methyl-2-(E)-butenyl 4-diphosphate + H2O + Ferredoxin (oxidized form 4:2)  (cytosol)

8. Protoporphyrinogen oxidase (anaerobic, FAD) (PPPGO4)
   3 Flavin adenine dinucleotide oxidized + Protoporphyrinogen IX → 3 Flavin adenine dinucleotide reduced + Protoporphyrin  (cytosol)
   Genes: WP_044115430.1